A KEGG organism pathway
Organism: Subtercola endophyticus (Prokaryotes > Bacteria > Actinomycetota > Subtercola)
The steps and any description are KEGG's general ones. This genome's genes are matched to them by orthology.

Reactions:
  3-Cyano-L-alanine => gamma-Glutamyl-beta-cyanoalanine. 3-Cyano-L-alanine + L-Glutamate <=> gamma-Glutamyl-beta-cyanoalanine + H2O (R03970, EC 2.3.2.2). Catalysed by gamma-glutamyltranspeptidase / glutathione hydrolase: LQ955_17020.
  3-Aminopropiononitrile => gamma-Glutamyl-beta-aminopropiononitrile. 3-Aminopropiononitrile + L-Glutamate <=> gamma-Glutamyl-beta-aminopropiononitrile + H2O (R03971, EC 2.3.2.2). Catalysed by gamma-glutamyltranspeptidase / glutathione hydrolase: LQ955_17020.
  Dhurrin => (S)-4-Hydroxymandelonitrile. Dhurrin + H2O <=> (S)-4-Hydroxymandelonitrile + beta-D-Glucose (R10035, EC 3.2.1.21). Catalysed by beta-glucosidase: LQ955_07780; beta-glucosidase: LQ955_00190, LQ955_03405, LQ955_11610.
  Glycine <=> L-Serine. 5,10-Methylenetetrahydrofolate + Glycine + H2O <=> Tetrahydrofolate + L-Serine (R00945, EC 2.1.2.1). Catalysed by glycine hydroxymethyltransferase: LQ955_01000.
  Prunasin => Mandelonitrile. Prunasin + H2O <=> Mandelonitrile + D-Glucose (R02558, EC 3.2.1.21). Catalysed by beta-glucosidase: LQ955_07780; beta-glucosidase: LQ955_00190, LQ955_03405, LQ955_11610.
  Amygdalin => Prunasin. Prunasin + D-Glucose <=> Amygdalin + H2O (R02985, EC 3.2.1.21). Catalysed by beta-glucosidase: LQ955_07780; beta-glucosidase: LQ955_00190, LQ955_03405, LQ955_11610.
  Lotaustralin => (2R)-2-Hydroxy-2-methylbutanenitrile. Lotaustralin + H2O <=> (2R)-2-Hydroxy-2-methylbutanenitrile + beta-D-Glucose (R10039, EC 3.2.1.21). Catalysed by beta-glucosidase: LQ955_07780; beta-glucosidase: LQ955_00190, LQ955_03405, LQ955_11610.
  Linamarin => Acetone cyanohydrin. Linamarin + H2O <=> Acetone cyanohydrin + beta-D-Glucose (R10040, EC 3.2.1.21). Catalysed by beta-glucosidase: LQ955_07780; beta-glucosidase: LQ955_00190, LQ955_03405, LQ955_11610.

The pathway described above: Cyanoamino acid metabolism - Subtercola endophyticus
KEGG pathway suba00460
Class: Metabolism > Metabolism of other amino acids
